A KEGG organism pathway
Organism: Candidatus Melainabacteria bacterium MEL.A1 (Prokaryotes > Bacteria > Melainabacteria > unclassified Melainabacteria)
Genes are placed on KEGG's reference pathway by orthology. The organism may not use every step.

Reactions
D-Glucose 1-phosphate => dTDP-glucose. dTTP + D-Glucose 1-phosphate <=> Diphosphate + dTDP-glucose (R02328, EC 2.7.7.24). Catalysed by glucose-1-phosphate thymidylyltransferase: BHV42_06690.
dTDP-glucose => dTDP-4-oxo-6-deoxy-D-glucose. dTDP-glucose <=> dTDP-4-oxo-6-deoxy-D-glucose + H2O (R06513, EC 4.2.1.46). Catalysed by dTDP-glucose 4,6-dehydratase: BHV42_05405.

The pathway described above: Acarbose and validamycin biosynthesis - Candidatus Melainabacteria bacterium MEL.A1
KEGG pathway mbf00525
Class: Metabolism > Biosynthesis of other secondary metabolites
